One subsystem of 1463165.411 (emmamglass/ProbioticsAndWomensHealth), a genome-scale metabolic model of Klebsiella quasipneumoniae: 3 reactions and 3 genes.
The model file names no subsystems; reactions are grouped by the subsystem or pathway that their identifiers have in BiGG, VMH, KEGG or MetaCyc, so a group may be only a fragment of its pathway.
Gene identifiers with a prefix, such as hna:Hneap_2217, appear to be sequence matches in KEGG and can belong to other species.

reaction | equation | compartment | EC | gene rule | PMID
R07385 | Plasmenylethanolamine + H2O ⇌ Aminoethanol + 2-Acyl-1-(1-alkenyl)-sn-glycero-3-phosphate + H+ | cytosol | 3.1.4.4 | hna:Hneap_2217 or woo:wOo_09590 | -
Plasmanylcholine 2-acylhydrolase | 1-Radyl-2-acyl-sn-glycero-3-phosphocholine + H2O ⇌ 1-Alkyl-sn-glycero-3-phosphocholine + Carboxylic acid + H+ | cytosol | 3.1.1.4 | kqu:AVR78_05435 | -
Plasmenylethanolamine 2-acylhydrolase | H2O + Plasmenylethanolamine ⇌ 1-Alkenylglycerophosphoethanolamine + Carboxylic acid + H+ | cytosol | 3.1.1.4 | kqu:AVR78_05435 | -

Subsystem: Ether lipid metabolism